Pathway: Nicotinate and nicotinamide metabolism - Vibrio parahaemolyticus UCM-V493
KEGG pathway vph00760
Organism: Vibrio parahaemolyticus UCM-V493 (Prokaryotes > Bacteria > other Gammaproteobacteria > Vibrio)
Derived from the reference map by orthology, which does not show that the pathway is active here.
Class: Metabolism > Metabolism of cofactors and vitamins

NAD biosynthesis, aspartate => quinolinate => NAD (module M00115, complete in this genome):
(1) L-Aspartate => Iminoaspartate. L-Aspartate + Oxygen <=> Iminoaspartate + Hydrogen peroxide (R00481, EC 1.4.3.16). Catalysed by L-aspartate oxidase: VPUCM_2665.
(2) Iminoaspartate => Quinolinate. Quinolinate + 2 H2O + Orthophosphate <=> Iminoaspartate + Glycerone phosphate (R04292, EC 2.5.1.72). Catalysed by quinolinate synthase: VPUCM_1141.
(3) Quinolinate => Nicotinate D-ribonucleotide. Nicotinate D-ribonucleotide + Diphosphate + CO2 <=> Quinolinate + 5-Phospho-alpha-D-ribose 1-diphosphate (R03348, EC 2.4.2.19). Catalysed by nicotinate-nucleotide pyrophosphorylase (carboxylating): VPUCM_2608.
(4) Nicotinate D-ribonucleotide <=> Deamino-NAD+. ATP + Nicotinate D-ribonucleotide <=> Diphosphate + Deamino-NAD+ (R03005, EC 2.7.7.18). Catalysed by nicotinate-nucleotide adenylyltransferase: VPUCM_21222.
(5) Deamino-NAD+ => NAD+. ATP + Deamino-NAD+ + Ammonia <=> AMP + Diphosphate + NAD+ (R00189, EC 6.3.1.5). Catalysed by NAD+ synthase: VPUCM_21223.

Further reactions:
  Succinate semialdehyde => Succinate. Succinate semialdehyde + NAD+ + H2O <=> Succinate + NADH + H+ (R00713, EC 1.2.1.16). Catalysed by succinate-semialdehyde dehydrogenase / glutarate-semialdehyde dehydrogenase: VPUCM_1853, VPUCM_2712.
  Succinate semialdehyde => Succinate. Succinate semialdehyde + NADP+ + H2O <=> Succinate + NADPH + H+ (R00714, EC 1.2.1.16, 1.2.1.79). Catalysed by succinate-semialdehyde dehydrogenase / glutarate-semialdehyde dehydrogenase: VPUCM_1853, VPUCM_2712.
  Nicotinate D-ribonucleotide <=> Nicotinate. Nicotinate D-ribonucleotide + Diphosphate + ADP + Orthophosphate <=> Nicotinate + 5-Phospho-alpha-D-ribose 1-diphosphate + ATP + H2O + H+ (R01724, EC 6.3.4.21). Catalysed by nicotinate phosphoribosyltransferase: VPUCM_20297.
  Nicotinate D-ribonucleotide => Nicotinate D-ribonucleoside. Nicotinate D-ribonucleotide + H2O <=> Nicotinate D-ribonucleoside + Orthophosphate (R03346, EC 3.1.3.5). Catalysed by 5'-nucleotidase: VPUCM_20756; 5'/3'-nucleotidase: VPUCM_2643; 5'-nucleotidase / UDP-sugar diphosphatase: VPUCM_2010, VPUCM_2475.
  Nicotinate D-ribonucleoside <=> Nicotinate. Nicotinate D-ribonucleoside + Orthophosphate <=> Nicotinate + alpha-D-Ribose 1-phosphate + H+ (R02295, EC 2.4.2.1). Catalysed by purine-nucleoside phosphorylase: VPUCM_0063; purine-nucleoside phosphorylase: VPUCM_0810, VPUCM_21306.
  Deamino-NAD+ => Nicotinate D-ribonucleotide. Deamino-NAD+ + H2O <=> AMP + Nicotinate D-ribonucleotide (R03004, EC 3.6.1.22, 3.6.1.9). Catalysed by NAD+ diphosphatase: VPUCM_3004; nucleoside triphosphate diphosphatase: VPUCM_2650.
  Nicotinamide => Nicotinate. Nicotinamide + H2O <=> Nicotinate + Ammonia (R01268, EC 3.5.1.19). Catalysed by nicotinamidase/pyrazinamidase: VPUCM_20294.
  NAD+ => Nicotinamide D-ribonucleotide. NAD+ + H2O <=> AMP + Nicotinamide D-ribonucleotide (R00103, EC 3.6.1.22, 3.6.1.9). Catalysed by NAD+ diphosphatase: VPUCM_3004; nucleoside triphosphate diphosphatase: VPUCM_2650.
  Nicotinamide D-ribonucleotide <=> NAD+. ATP + Nicotinamide D-ribonucleotide <=> Diphosphate + NAD+ (R00137, EC 2.7.7.18). Catalysed by nicotinate-nucleotide adenylyltransferase: VPUCM_21222.
  NAD+ => NADP+. ATP + NAD+ <=> ADP + NADP+ (R00104, EC 2.7.1.23). Catalysed by NAD+ kinase: VPUCM_0654.
  NAD+ <=> NADP+. NADPH + NAD+ <=> NADP+ + NADH (R00112, EC 1.6.1.1). Catalysed by NAD(P) transhydrogenase: VPUCM_3028.
  NAD+ => Nicotinamide. NAD+ + Histone N6-acetyl-L-lysine + H2O <=> Nicotinamide + Histone-L-lysine + O-Acetyl-ADP-ribose + H+ (R10633, EC 2.3.1.286). Catalysed by NAD-dependent protein deacetylase/lipoamidase: VPUCM_1626.
  NAD+ => Nicotinamide. NAD+ + Protein N6-acetyl-L-lysine + H2O <=> Nicotinamide + Protein lysine + O-Acetyl-ADP-ribose + H+ (R10634, EC 2.3.1.286). Catalysed by NAD-dependent protein deacetylase/lipoamidase: VPUCM_1626.
  NAD+ <=> NADP+. NADPH + NAD+ + H+ <=> NADP+ + NADH + H+ (R13176, EC 7.1.1.1). Catalysed by proton-translocating NAD(P)+ transhydrogenase subunit alpha: VPUCM_20815; proton-translocating NAD(P)+ transhydrogenase subunit beta: VPUCM_20814.
  Nicotinamide D-ribonucleotide => Nicotinate D-ribonucleotide. Nicotinamide D-ribonucleotide + H2O <=> Nicotinate D-ribonucleotide + Ammonia (R02322, EC 3.5.1.42). Catalysed by nicotinamide-nucleotide amidase: VPUCM_2638.
  Nicotinamide D-ribonucleotide => Nicotinamide-beta-riboside. Nicotinamide D-ribonucleotide + H2O <=> Nicotinamide-beta-riboside + Orthophosphate (R02323, EC 3.1.3.5). Catalysed by 5'-nucleotidase: VPUCM_20756; 5'/3'-nucleotidase: VPUCM_2643; 5'-nucleotidase / UDP-sugar diphosphatase: VPUCM_2010, VPUCM_2475.
  Nicotinamide-beta-riboside <=> Nicotinamide. Nicotinamide-beta-riboside + Orthophosphate <=> Nicotinamide + alpha-D-Ribose 1-phosphate (R02294, EC 2.4.2.1). Catalysed by purine-nucleoside phosphorylase: VPUCM_0063; purine-nucleoside phosphorylase: VPUCM_0810, VPUCM_21306.

Modules complete in this genome:
  NAD biosynthesis, aspartate => quinolinate => NAD (M00115)
